Organism: Paenibacillus rhizosphaerae. Proteins placed by automatic annotation (unreviewed entries).

Sub-pathway: AMP from ADP
Step 1 of 1: adenylate kinase (EC 2.7.4.3). Genes: adk (BK138_33610, A0A1R1E282)
  AMP + ATP = 2 ADP [RHEA:12973]

Sub-pathway: AMP from adenine
Step 1 of 1: adenine phosphoribosyltransferase (EC 2.4.2.7). Genes: apt (BK138_34900, A0A1R1DXC5)
  AMP + diphosphate = 5-phospho-alpha-D-ribose 1-diphosphate + adenine [RHEA:16609]

Pathway: AMP biosynthesis via salvage pathway (purine metabolism) in Paenibacillus rhizosphaerae.
